# Riboflavin metabolism - Gymnodinialimonas sp. 57CJ19
KEGG pathway gyj00740
Organism: Gymnodinialimonas sp. 57CJ19 (Prokaryotes > Bacteria > Alphaproteobacteria > Gymnodinialimonas)
Genes are placed on KEGG's reference pathway by orthology. The organism may not use every step.
Class: Metabolism > Metabolism of cofactors and vitamins

Riboflavin biosynthesis, plants and bacteria, GTP => riboflavin/FMN/FAD (module M00125, partly present)
Step 1: GTP => 2,5-Diamino-6-(5-phospho-D-ribosylamino)pyrimidin-4(3H)-one. GTP + 4 H2O <=> Formate + 2,5-Diamino-6-(5-phospho-D-ribosylamino)pyrimidin-4(3H)-one + 2 Orthophosphate (R00425, EC 3.5.4.25). Catalysed by GTP cyclohydrolase II: ribA (AADW23_04740); 3,4-dihydroxy 2-butanone 4-phosphate synthase / GTP cyclohydrolase II: ribB (AADW23_08500).
Step 2: 2,5-Diamino-6-(5-phospho-D-ribosylamino)pyrimidin-4(3H)-one => 5-Amino-6-(5'-phosphoribosylamino)uracil. 2,5-Diamino-6-(5-phospho-D-ribosylamino)pyrimidin-4(3H)-one + H2O <=> 5-Amino-6-(5'-phosphoribosylamino)uracil + Ammonia (R03459, EC 3.5.4.26). Catalysed by diaminohydroxyphosphoribosylaminopyrimidine deaminase / 5-amino-6-(5-phosphoribosylamino)uracil reductase: ribD (AADW23_08470).
Step 3: 5-Amino-6-(5'-phosphoribosylamino)uracil => 5-Amino-6-(5'-phospho-D-ribitylamino)uracil. 5-Amino-6-(5'-phospho-D-ribitylamino)uracil + NADP+ <=> 5-Amino-6-(5'-phosphoribosylamino)uracil + NADPH + H+ (R03458, EC 1.1.1.193). Catalysed by diaminohydroxyphosphoribosylaminopyrimidine deaminase / 5-amino-6-(5-phosphoribosylamino)uracil reductase: ribD.
Step 4: 5-Amino-6-(5'-phospho-D-ribitylamino)uracil => 5-Amino-6-(1-D-ribitylamino)uracil. Reaction R07280. No gene is listed for this step.
Step 5: New starting compound: D-Ribulose 5-phosphate => L-3,4-Dihydroxybutan-2-one 4-phosphate. D-Ribulose 5-phosphate <=> L-3,4-Dihydroxybutan-2-one 4-phosphate + Formate (R07281, EC 4.1.99.12). Catalysed by 3,4-dihydroxy 2-butanone 4-phosphate synthase / GTP cyclohydrolase II: ribB.
Step 6: 5-Amino-6-(1-D-ribitylamino)uracil + L-3,4-Dihydroxybutan-2-one 4-phosphate => 6,7-Dimethyl-8-(D-ribityl)lumazine. 5-Amino-6-(1-D-ribitylamino)uracil + L-3,4-Dihydroxybutan-2-one 4-phosphate <=> 6,7-Dimethyl-8-(D-ribityl)lumazine + 2 H2O + Orthophosphate (R04457, EC 2.5.1.78). Catalysed by 6,7-dimethyl-8-ribityllumazine synthase: AADW23_08505.
Step 7: 6,7-Dimethyl-8-(D-ribityl)lumazine => Riboflavin. 2 6,7-Dimethyl-8-(D-ribityl)lumazine <=> Riboflavin + 5-Amino-6-(1-D-ribitylamino)uracil (R00066, EC 2.5.1.9). Catalysed by riboflavin synthase: AADW23_08490.
Step 8: Riboflavin => FMN. ATP + Riboflavin <=> ADP + FMN (R00549, EC 2.7.1.26). Catalysed by riboflavin kinase / FMN adenylyltransferase: AADW23_08815, AADW23_17740.
Step 9: FMN => FAD. ATP + FMN <=> Diphosphate + FAD (R00161, EC 2.7.7.2). Catalysed by riboflavin kinase / FMN adenylyltransferase: AADW23_08815, AADW23_17740.

Further reactions
- FMN => Reduced FMN. Reduced FMN + NAD+ <=> FMN + NADH + H+ (R05705, EC 1.5.1.36, 1.5.1.39). Catalysed by FMN reductase [NAD(P)H]: AADW23_02215; 4-hydroxyphenylacetate 3-hydroxylase, reductase component: AADW23_12560.
- FMN => Reduced FMN. Reduced FMN + NADP+ <=> FMN + NADPH + H+ (R05706, EC 1.5.1.39). Catalysed by FMN reductase [NAD(P)H]: AADW23_02215.
- Riboflavin => Reduced riboflavin. Reduced riboflavin + NAD+ <=> Riboflavin + NADH + H+ (R09750, EC 1.5.1.36). Catalysed by 4-hydroxyphenylacetate 3-hydroxylase, reductase component: AADW23_12560.
- FAD => FADH2. FADH2 + NAD+ <=> FAD + NADH + H+ (R09748, EC 1.5.1.36). Catalysed by 4-hydroxyphenylacetate 3-hydroxylase, reductase component: AADW23_12560.
